Wapl
Organism: Mus musculus (translated from human by orthology)
Evidence: text mining, prediction, high-throughput screens or automatic expansion of pathway diagrams; not curated as such by hand
Identifier: Q65Z40
Protein name: Wings apart-like protein homolog

Text-mined or predicted regulation:
Transcription factors without a cited paper, each regulates transcription of Wapl: Cebpa, Ctcf, E2f4, Ets1, Fos, Foxa1, Gata3, Hnf4a, Stat1, Tfap2c [PAZAR, DoRothEA confidence D]; E2f1 [RegNetwork, TRED, DoRothEA confidence D]; Glyr1, Mybl2, Six5, Sox13 [ReMap, DoRothEA confidence D]